Pathway: Acarbose and validamycin biosynthesis - Rhodoferax sediminis CHu59-6-5
KEGG pathway rhf00525
Organism: Rhodoferax sediminis CHu59-6-5 (Prokaryotes > Bacteria > Betaproteobacteria > Rhodoferax)
Projected from a reference pathway through KEGG orthologs, so not all of it need apply to this organism.
Class: Metabolism > Biosynthesis of other secondary metabolites

Reactions:
D-Glucose 1-phosphate => dTDP-glucose. dTTP + D-Glucose 1-phosphate <=> Diphosphate + dTDP-glucose (R02328, EC 2.7.7.24). Catalysed by glucose-1-phosphate thymidylyltransferase: rfbA (EUB48_18940).
dTDP-glucose => dTDP-4-oxo-6-deoxy-D-glucose. dTDP-glucose <=> dTDP-4-oxo-6-deoxy-D-glucose + H2O (R06513, EC 4.2.1.46). Catalysed by dTDP-glucose 4,6-dehydratase: rfbB (EUB48_18950).

Compounds on the reference map, across all species:
D-Glucose 1-phosphate; dTDP-glucose; dTDP-4-amino-4,6-dideoxy-D-glucose; Acarbose; dTDP-4-oxo-6-deoxy-D-glucose; Validamycin A; 2-epi-5-epi-Valiolone; 2-epi-5-epi-Valiolone 7-phosphate; 5-epi-Valiolone 7-phosphate; 5-epi-Valiolone; 2-Keto-5-epi-valiolone; Valienone; Valienone 7-phosphate; Salbostatin; Cetoniacytone A; Validoxylamine A; alpha-D-Sedoheptulopyranose 7-phosphate; Acarbose 7IV-phosphate; 5-epi-Valiolol 7-phosphate; 1-epi-Valienol 7-phosphate; 1,7-Diphospho-1-epi-valienol; NDP-1-epi-valienol 7-phosphate; dTDP-acarviose-7-phosphate; 1-epi-Valienol 1-phosphate; NDP-1-epi-valienol; Salbostatin 6'-phosphate; Validamine 7-phosphate; Validone 7-phosphate; Validoxylamine A 7'-phosphate; 2-Amino-5-epi-valiolone; 2-Aminovalienone; Cetoniacytone B; Validamycin B; Valienol 1-phosphate; GDP-valienol; Valienol 7-phosphate

Related pathways:
Pentose phosphate pathway; Amino sugar and nucleotide sugar metabolism
